Sphingolipid metabolism - Acidobacterium capsulatum
KEGG pathway aca00600
Organism: Acidobacterium capsulatum (Prokaryotes > Bacteria > Acidobacteriota > Acidobacterium)
Derived from the reference map by orthology, which does not show that the pathway is active here.
Class: Metabolism > Lipid metabolism

Reactions:
- Digalactosylceramide => Galactosylceramide. Digalactosylceramide + H2O <=> Galactosylceramide + D-Galactose (R04019, EC 3.2.1.22). Catalysed by alpha-galactosidase: ACP_0049, agaN (ACP_0066), ACP_0856.
- Glucosylceramide => N-Acylsphingosine. Glucosylceramide + H2O <=> D-Glucose + N-Acylsphingosine (R01498, EC 3.2.1.45). Catalysed by glucosylceramidase: ACP_1970.
- Lactosylceramide => Glucosylceramide. Lactosylceramide + H2O <=> Glucosylceramide + D-Galactose (R03355, EC 3.2.1.23). Catalysed by beta-galactosidase: ACP_0072.
- Gangliotriaosylceramide-II3 sulfate => Lactosylceramide sulfate. Gangliotriaosylceramide-II3 sulfate + H2O <=> Lactosylceramide sulfate + N-Acetyl-D-galactosamine (R12963, EC 3.2.1.52). Catalysed by hexosaminidase: ACP_0029, ACP_0036.
- Globoside => alpha-D-Galactosyl-(1->4)-beta-D-galactosyl-(1->4)-beta-D-glucosyl-(1<->1)-ceramide. alpha-D-Galactosyl-(1->4)-beta-D-galactosyl-(1->4)-beta-D-glucosyl-(1<->1)-ceramide + N-Acetyl-D-galactosamine <=> Globoside + H2O (R04184, EC 3.2.1.52). Catalysed by hexosaminidase: ACP_0029, ACP_0036.
- alpha-D-Galactosyl-(1->4)-beta-D-galactosyl-(1->4)-beta-D-glucosyl-(1<->1)-ceramide => Lactosylceramide. alpha-D-Galactosyl-(1->4)-beta-D-galactosyl-(1->4)-beta-D-glucosyl-(1<->1)-ceramide + H2O <=> D-Galactose + Lactosylceramide (R03618, EC 3.2.1.22). Catalysed by alpha-galactosidase: ACP_0049, agaN, ACP_0856.
- N-Acetyl-D-galactosaminyl-(N-acetylneuraminyl)-D-galactosyl-D-glucosylceramide => GM3. N-Acetyl-D-galactosaminyl-(N-acetylneuraminyl)-D-galactosyl-D-glucosylceramide + H2O <=> GM3 + N-Acetyl-D-galactosamine (R04586, EC 3.2.1.52). Catalysed by hexosaminidase: ACP_0029, ACP_0036.
- GA2 => Lactosylceramide. GA2 + H2O <=> Lactosylceramide + N-Acetyl-D-galactosamine (R03492, EC 3.2.1.52). Catalysed by hexosaminidase: ACP_0029, ACP_0036.
- D-Glucosylsphingosine => Sphingosine. D-Glucosylsphingosine + H2O <=> D-Glucose + Sphingosine (R13178, EC 3.2.1.45). Catalysed by glucosylceramidase: ACP_1970.
